Organism: Cucumis sativus
Source: MapMan bin assignment (MapMan store resource 536)

Genes assigned to this bin (3):
- csav3_6g014970
- csav3_6g040680
- csav3_3g037250

MapMan bin: External stimuli response > light > UV-A/blue light > cryptochrome-mediated photoperception > regulatory protein (BIC) of cryptochrome signalling
Identifier: 26.1.2.1.4
Parent bin: External stimuli response > light > UV-A/blue light > cryptochrome-mediated photoperception
